Acetyl-CoA biosynthesis in Porphyromonas gingivicanis

Class: Metabolic intermediate biosynthesis. Proteins placed by automatic annotation (unreviewed entries).

Sub-pathway: acetyl-CoA from acetate
Step 1 of 2: acetate kinase (EC 2.7.2.1). Genes: ackA (HQ36_01835, A0A0A2G6L7)
  acetate + ATP = acetyl phosphate + ADP [RHEA:11352]
